D-ribose degradation in Streptomyces buecherae

Class: Carbohydrate metabolism. Proteins placed by automatic annotation (unreviewed entries).

Sub-pathway: D-ribose 5-phosphate from beta-D-ribopyranose
Step 2 of 2: ribokinase (EC 2.7.1.15). Genes: rbsK (HUT08_03605, A0A7H8N2Y3)
  D-ribose + ATP = D-ribose 5-phosphate + ADP + H(+) [RHEA:13697]
